# Fatty acid degradation - Granulicella mallensis
KEGG pathway gma00071
Organism: Granulicella mallensis (Prokaryotes > Bacteria > Acidobacteriota > Granulicella)
The steps and any description are KEGG's general ones. This genome's genes are matched to them by orthology.
Class: Metabolism > Lipid metabolism

Reactions:
  3-Oxohexanoyl-CoA <=> Butanoyl-CoA + Acetyl-CoA. Acetyl-CoA + Butanoyl-CoA <=> CoA + 3-Oxohexanoyl-CoA (R01177, EC 2.3.1.9). Catalysed by acetyl-CoA C-acetyltransferase: AciX8_1188.
  Acetoacetyl-CoA <=> Acetyl-CoA. 2 Acetyl-CoA <=> CoA + Acetoacetyl-CoA (R00238, EC 2.3.1.9). Catalysed by acetyl-CoA C-acetyltransferase: AciX8_1188.
  Hexadecanoic acid <=> Palmitoyl-CoA. ATP + Hexadecanoic acid + CoA <=> AMP + Palmitoyl-CoA + Diphosphate (R01280, EC 6.2.1.3). Catalysed by long-chain-fatty-acid---CoA ligase: AciX8_1408, AciX8_4120.
  Primary alcohol <=> Aldehyde. Primary alcohol + NAD+ <=> Aldehyde + NADH + H+ (R00623, EC 1.1.1.1). Catalysed by alcohol dehydrogenase, propanol-preferring: AciX8_2812.
  Aldehyde <=> Fatty acid. Aldehyde + NAD+ + H2O <=> Fatty acid + NADH + H+ (R00631, EC 1.2.1.3). Catalysed by aldehyde dehydrogenase (NAD+): AciX8_3408.

Compounds on the reference map, across all species:
CoA; Acetyl-CoA; Aldehyde; Butanoyl-CoA; Palmitoyl-CoA; Fatty acid; Primary alcohol; Acyl-carrier protein; Hexadecanoic acid; Acetoacetyl-CoA; Reduced rubredoxin; Oxidized rubredoxin; Glutarate; Hexadecanal; Glutaryl-CoA; Long-chain fatty acid; 1-Hexadecanol; Crotonoyl-CoA; (S)-3-Hydroxybutanoyl-CoA; Alkane; Lauroyl-CoA; Octanoyl-CoA; Tetradecanoyl-CoA; L-Palmitoylcarnitine; 2-trans-Dodecenoyl-CoA; omega-Hydroxy fatty acid; (R)-3-Hydroxybutanoyl-CoA; alpha-Hydroxy fatty acid; (S)-3-Hydroxyhexadecanoyl-CoA; 3-Oxopalmitoyl-CoA; (S)-3-Hydroxytetradecanoyl-CoA; 3-Oxotetradecanoyl-CoA; (S)-3-Hydroxydodecanoyl-CoA; 3-Oxododecanoyl-CoA; (S)-Hydroxydecanoyl-CoA; 3-Oxodecanoyl-CoA; (S)-3-Hydroxyoctanoyl-CoA; 3-Oxooctanoyl-CoA; (S)-Hydroxyhexanoyl-CoA; 3-Oxohexanoyl-CoA; Hexanoyl-CoA; trans-Hex-2-enoyl-CoA; trans-Hexadec-2-enoyl-CoA; trans-Tetradec-2-enoyl-CoA; Decanoyl-CoA; trans-Dec-2-enoyl-CoA; trans-Oct-2-enoyl-CoA; trans,cis-Lauro-2,6-dienoyl-CoA; cis,cis-3,6-Dodecadienoyl-CoA; Long-chain acyl-[acyl-carrier protein]

Modules complete in this genome:
  beta-Oxidation, acyl-CoA synthesis (M00086)

Related pathways:
  Citrate cycle (TCA cycle); Fatty acid biosynthesis; Glycerolipid metabolism; Glyoxylate and dicarboxylate metabolism; Butanoate metabolism
